Organism: Saccharomyces arboricola H-6. Proteins placed by automatic annotation (unreviewed entries).

Other members. Genes: SU7_2155 (J8LL27), SU7_2118 (J8LL60), SU7_0453 (J8LQQ9), SU7_2768 (J8PJ87), SU7_1316 (J8PN93), SU7_0741 (J8PPY9), SU7_0530 (J8PQD1), SU7_2684 (J8PY62), SU7_3095 (J8PZH1), SU7_2016 (J8PZU1), SU7_0687 (J8Q3G0), SU7_0393 (J8Q462), SU7_0927 (J8Q5U1), SU7_0920 (J8Q8S5)

Pathway: protein ubiquitination (protein modification) in Saccharomyces arboricola H-6.
